Reactions with no subsystem in Legionella anisa FDAARGOS 200
Subsystem of EMBL GEMs Legionella anisa FDAARGOS 200, a genome-scale metabolic model of Legionella anisa FDAARGOS 200. It holds 21 reactions and 15 genes.

reaction | equation | compartment | EC | gene rule | PMID
ALAD_syn: L-alanine dehydrogenase | H+ + Nicotinamide adenine dinucleotide - reduced + Ammonium + Pyruvate → L-Alanine + H2O + Nicotinamide adenine dinucleotide | cytosol | 1.4.1.1 | ald [WP_019233708_1] | -
Growth: Biomass reaction | 0.000215957 10-Formyltetrahydrofolate + 0.497466 L-Alanine + 0.000215957 S-Adenosyl-L-methionine + 0.286451 L-Arginine + 0.233442 L-Asparagine + 0.233442 L-Aspartate + 52.4155 ATP + 0.00504062 Calcium + 0.00504062 Chloride + 0.000557809 Coenzyme A + 9.68419e-05 Co2+ + 0.129292 CTP + 0.000686609 Cu2+ + 0.0886878 L-Cysteine + 0.0253397 DATP + 0.0261638 DCTP + 0.0261638 DGTP + 0.0253397 DTTP + 0.000215957 Flavin adenine dinucleotide oxidized + 0.00650293 Fe2+ + 0.00756142 Fe3+ + 0.254849 L-Glutamine + 0.254849 L-Glutamate + 0.59329 Glycine + 0.208303 GTP + 47.0666 H2O + 0.0917461 L-Histidine + 0.281354 L-Isoleucine + 0.189029 Potassium + 0.436303 L-Leucine + 0.332324 L-Lysine + 0.148832 L-Methionine + 0.00840103 Magnesium + 0.000215957 5,10-Methylenetetrahydrofolate + 0.000669178 Mn2+ + 9.68419e-05 Menaquinol 8 + 0.00177318 Nicotinamide adenine dinucleotide + 0.000432883 Nicotinamide adenine dinucleotide phosphate + 0.179414 L-Phenylalanine + 0.214074 L-Proline + 0.000215957 Pyridoxal 5'-phosphate + 0.000215957 Riboflavin + 0.208977 L-Serine + 0.004201 Sulfate + 0.000215957 5,6,7,8-Tetrahydrofolate + 0.000215957 Thiamine diphosphate + 0.245675 L-Threonine + 0.0550478 L-Tryptophan + 0.133541 L-Tyrosine + 0.0968419 Undecaprenyl-diphospho-N-acetylmuramoyl-(N-acetylglucosamine)-L-ala-D-glu-meso-2,6-diaminopimeloyl-D-ala-D-ala + 0.139553 UTP + 0.409798 L-Valine + 0.000330231 Zinc → 52.2462 ADP + 52.2462 H+ + 52.242 Phosphate + 0.749462 Diphosphate | cytosol | - | - | -
ALCD3: Alcohol dehydrogenase (propanol) | Nicotinamide adenine dinucleotide + 1-Propanol ⇌ H+ + Nicotinamide adenine dinucleotide - reduced + Propanal | cytosol | 1.1.1.202 | DLD14_RS09175 [WP_019233223_1] | -
ASR2: Arsenate reductase (thioredoxin) | Arsenate + Reduced thioredoxin → Arsenite + H2O + Oxidized thioredoxin | cytosol | 1.20.4.4 | WP_031562393.1 | -
ECOAH5_2: 3 hydroxyacyl CoA dehydratase  3 hydroxydodecanoyl CoA | (S)-3-Hydroxydodecanoyl-CoA ⇌ H2O + Trans Dodec 2 enoyl CoA | cytosol | - | - | -
FLDR: Flavodoxin reductase (NADPH) | H+ + Nicotinamide adenine dinucleotide phosphate - reduced + Flavodoxin (oxidized) - obsolete → Nicotinamide adenine dinucleotide phosphate + Flavodoxin (reduced) - obsolete | cytosol | 1.19.1.1, 1.19.1. | ygfZ [WP_019232442_1] and WP_040522613.1 | -
GRXR: Glutaredoxin reductase | Glutaredoxin (oxidized) + 2 Reduced glutathione → Glutaredoxin (reduced) + Oxidized glutathione | cytosol | 1.8.4.2 | grxD [WP_019232721_1] or grxC [WP_019234758_1] | -
SCYSSL_1: SCYSSL | 2 Reduced glutathione + S-Sulfo-L-cysteine ⇌ L-Cysteine + Oxidized glutathione + H+ + Sulfite | cytosol | - | - | -
CYSLY3: Cysteine lyase (nadph) | L-Cysteine + H+ + Nicotinamide adenine dinucleotide phosphate - reduced → L-Alanine + Hydrogen sulfide + Nicotinamide adenine dinucleotide phosphate | cytosol | - | DLD14_RS10785 [WP_019232349_1] | -
GTHPe_1: Glutathione peroxidase | Oxidized glutathione + 2 H2O ⇌ 2 Reduced glutathione + Hydrogen peroxide | extracellular space | - | DLD14_RS17820 [WP_019235164_1] | -
HACD1_2: 3 hydroxyacyl CoA dehydrogenase  acetoacetyl CoA | Acetoacetyl-CoA + H+ + Nicotinamide adenine dinucleotide - reduced ⇌ Nicotinamide adenine dinucleotide + S 3 Hydroxybutyryl CoA | cytosol | - | DLD14_RS09705 [WP_019233119_1] | -
ECOAH1_2: 3 hydroxyacyl CoA dehydratase  3 hydroxybutanoyl CoA | S 3 Hydroxybutyryl CoA ⇌ Crotonoyl-CoA + H2O | cytosol | - | - | -
KAT2: 3-ketoacyl-CoA thiolase | 3-Oxohexanoyl-CoA + Coenzyme A → Acetyl-CoA + Butanoyl-CoA | cytosol | 2.3.1.9 | DLD14_RS10260 [WP_019232456_1] or DLD14_RS03100 [WP_019232637_1] or DLD14_RS08825 [WP_019235406_1] | -
HMGCOASi: Hydroxymethylglutaryl CoA synthase (ir) | Acetoacetyl-CoA + Acetyl-CoA + H2O → Coenzyme A + H+ + Hydroxymethylglutaryl CoA | cytosol | 2.3.3.10 | - | -
HMGCOARi: Hydroxymethylglutaryl CoA reductase (ir) | 2 H+ + 2 Nicotinamide adenine dinucleotide phosphate - reduced + Hydroxymethylglutaryl CoA → Coenzyme A + 2 Nicotinamide adenine dinucleotide phosphate + R Mevalonate | cytosol | 1.1.1.34 | DLD14_RS13780 [WP_019235016_1] | -
KAT3: 3-ketoacyl-CoA thiolase | 3-Oxooctanoyl-CoA + Coenzyme A → Acetyl-CoA + Hexanoyl-CoA (n-C6:0CoA) | cytosol | 2.3.1.9 | DLD14_RS10260 [WP_019232456_1] or DLD14_RS03100 [WP_019232637_1] | -
KAT4: 3-ketoacyl-CoA thiolase | 3-Oxodecanoyl-CoA + Coenzyme A → Acetyl-CoA + Octanoyl-CoA (n-C8:0CoA) | cytosol | 2.3.1.9 | DLD14_RS10260 [WP_019232456_1] or DLD14_RS03100 [WP_019232637_1] | -
KAT5: 3-ketoacyl-CoA thiolase | 3-Oxododecanoyl-CoA + Coenzyme A → Acetyl-CoA + Decanoyl-CoA (n-C10:0CoA) | cytosol | 2.3.1.9 | DLD14_RS10260 [WP_019232456_1] or DLD14_RS03100 [WP_019232637_1] | -
KAT6: 3-ketoacyl-CoA thiolase | 3-Oxotetradecanoyl-CoA + Coenzyme A → Acetyl-CoA + Dodecanoyl-CoA (n-C12:0CoA) | cytosol | 2.3.1.9 | DLD14_RS10260 [WP_019232456_1] or DLD14_RS03100 [WP_019232637_1] | -
KAT7: 3-ketoacyl-CoA thiolase | 3-Oxohexadecanoyl-CoA + Coenzyme A → Acetyl-CoA + Tetradecanoyl-CoA (n-C14:0CoA) | cytosol | 2.3.1.9 | DLD14_RS10260 [WP_019232456_1] or DLD14_RS03100 [WP_019232637_1] | -
NCTPPRT: Nicotinate phosphoribosyltransferase | Nicotinate D-ribonucleotide + Diphosphate ⇌ H+ + Nicotinate + 5-Phospho-alpha-D-ribose 1-diphosphate | cytosol | - | DLD14_RS07245 [WP_019233812_1] | -